MapMan bin: Enzyme classification > EC_2 transferases > EC_2.6 transferase transferring nitrogenous group
Species: Olea europaea
Database: MapMan bin assignment (PLAZA 5.0)
Identifier: 50.2.6
Parent bin: Enzyme classification > EC_2 transferases

Genes assigned to this bin (5):
- Oeu019506.1
- Oeu018792.1
- Oeu040098.1
- Oeu050031.1
- Oeu001713.1
